Organism: Tistrella mobilis KA081020-065. Proteins placed by automatic annotation (unreviewed entries).

Sub-pathway: L-homocysteine from S-adenosyl-L-homocysteine
Step 1 of 1: adenosylhomocysteinase (EC 3.13.2.1). Genes: ahcY (TMO_0170, I3TGX1)
  S-adenosyl-L-homocysteine + H2O = L-homocysteine + adenosine [RHEA:21708]

Pathway: L-homocysteine biosynthesis (amino-acid biosynthesis) in Tistrella mobilis KA081020-065.
